Organism: Photobacterium aquimaris. Proteins placed by automatic annotation (unreviewed entries).

Sub-pathway: isocitrate from oxaloacetate
Step 1 of 2: citrate synthase (unknown stereospecificity) (EC 2.3.3.16); citrate (Si)-synthase (EC 2.3.3.1). Genes: gltA (PAQU9191_00235, A0A1B8I238)
  oxaloacetate + acetyl-CoA + H2O = citrate + CoA + H(+) [RHEA:16845]
Step 2 of 2: aconitate hydratase (EC 4.2.1.3); 2-methylisocitrate dehydratase (EC 4.2.1.99). Genes: acnB (PAQU9191_02527, A0A1Y6KYK5)
  citrate = D-threo-isocitrate [RHEA:10336]
  (2S,3R)-3-hydroxybutane-1,2,3-tricarboxylate = 2-methyl-cis-aconitate + H2O [RHEA:17941]

Sub-pathway: succinate from succinyl-CoA (ligase route)
Step 1 of 1: succinate--CoA ligase (ADP-forming) (EC 6.2.1.5); succinate--CoA ligase (GDP-forming) (EC 6.2.1.4). Genes: sucD (PAQU9191_00243, A0A1B8I233), sucC (PAQU9191_00242, A0A1Y6KUJ1)
  succinate + ATP + CoA = succinyl-CoA + ADP + phosphate [RHEA:17661]
  GTP + succinate + CoA = succinyl-CoA + GDP + phosphate [RHEA:22120]

Sub-pathway: fumarate from succinate (eukaryal route)
Step 1 of 1: succinate dehydrogenase (EC 1.3.5.1). Genes: sdhA (PAQU9191_00238, A0A1Y6KSK3)
  a quinone + succinate = fumarate + a quinol [RHEA:40523]

Sub-pathway: (S)-malate from fumarate
Step 1 of 1: fumarate hydratase (EC 4.2.1.2). Genes: fumC (PAQU9191_01077, A0A1Y6KWX1)
  (S)-malate = fumarate + H2O [RHEA:12460]

Not placed at a step:
Other members. Genes: sdhD (PAQU9191_00237, A0A1B8I244)

Pathway: tricarboxylic acid cycle (carbohydrate metabolism) in Photobacterium aquimaris.
